L-threonine biosynthesis in Usitatibacter rugosus

Class: Amino-acid biosynthesis. Proteins placed by automatic annotation (unreviewed entries).

Sub-pathway: L-threonine from L-aspartate
Step 1 of 5: aspartate kinase (EC 2.7.2.4). Genes: DSM104443_01152 (A0A6M4GRY9)
  L-aspartate + ATP = 4-phospho-L-aspartate + ADP [RHEA:23776]
Step 2 of 5: aspartate-semialdehyde dehydrogenase (EC 1.2.1.11). Genes: asd (DSM104443_01578, A0A6M4GVL0)
  L-aspartate 4-semialdehyde + phosphate + NADP(+) = 4-phospho-L-aspartate + NADPH + H(+) [RHEA:24284]
Step 4 of 5: homoserine kinase (EC 2.7.1.39). Genes: thrB (DSM104443_00153, A0A6M4GU11)
  L-homoserine + ATP = O-phospho-L-homoserine + ADP + H(+) [RHEA:13985]

Not placed at a step:
Other members. Genes: hom (DSM104443_02456, A0A6M4GVR1)
